L-proline biosynthesis in Flavobacterium fontis

Class: Amino-acid biosynthesis. Proteins placed by automatic annotation (unreviewed entries).

Other members. Genes: SAMN05444377_11018 (A0A1M5BYN7)
